One subsystem of EMBL GEMs Borreliella garinii CIP 103362, a genome-scale metabolic model of Borreliella garinii CIP 103362: 27 reactions and 15 genes.
The model file names no subsystems; reactions are grouped by the subsystem or pathway that their identifiers have in BiGG, VMH, KEGG or MetaCyc, so a group may be only a fragment of its pathway.

reaction | equation | compartment | EC | gene rule | PMID
L-alanyl-gamma-L-glutamate peptidase | L-alanine-L-glutamate + H2O -> L-Alanine + L-Glutamate | cytosol | 3.4.13.18 | WP_029346401.1 | -
Murein D,D-endopeptidase (murein4px4px4p) (periplasm) | H2O + Three disacharide linked murein units (tetrapeptide crosslinked tetrapeptide (A2pm->D-ala) & tetrapeptide corsslinked tetrapeptide (A2pm->D-ala)) (middle of chain) -> Three disacharide linked murein units (tetrapeptide crosslinked tetrapeptide (A2pm->D-ala), one uncrosslinked tetrapaptide) (middle of chain) | periplasm | - | - | -
Murein lytic transglycosylase (murein4px4p4p) (periplasm) | Three disacharide linked murein units (tetrapeptide crosslinked tetrapeptide (A2pm->D-ala), one uncrosslinked tetrapaptide) (middle of chain) -> N-Acetyl-D-glucosamine(anhydrous)N-Acetylmuramyl-tetrapeptide + Two disacharide linked murein units, tetrapeptide corsslinked tetrapeptide (A2pm->D-ala) (middle of chain) | periplasm | - | WP_075226582.1 | -
N-Acetyl-D-glucosamine(anhydrous)N-Acetylmuramyl-tetrapeptide amidase (periplasm) | N-Acetyl-D-glucosamine(anhydrous)N-Acetylmuramyl-tetrapeptide + H2O -> L-alanine-D-glutamate-meso-2,6-diaminoheptanedioate-D-alanine + N-Acetyl-D-glucosamine(anhydrous)N-Acetylmuramic acid | periplasm | - | WP_029346426.1 | -
Tetrapeptide (LalaDgluMdapDala) transport via ABC system (periplasm) | ATP [cytosol] + H2O [cytosol] + L-alanine-D-glutamate-meso-2,6-diaminoheptanedioate-D-alanine [periplasm] -> L-alanine-D-glutamate-meso-2,6-diaminoheptanedioate-D-alanine [cytosol] + ADP [cytosol] + H+ [cytosol] + Phosphate [cytosol] | several | - | KCI44_RS01640 [WP_004791633_1] and KCI44_RS01625 [WP_004791770_1] and WP_029346560.1 and WP_029346892.1 and WP_032985652.1 | -
Tetrapeptide L,D-carboxypeptidase | L-alanine-D-glutamate-meso-2,6-diaminoheptanedioate-D-alanine + H2O -> L-alanine-D-glutamate-meso-2,6-diaminoheptanedioate + D-Alanine | cytosol | - | - | -
UDP-N-acetylmuramate:L-alanyl-gamma-D-glutamyl-meso-diaminopimelate ligase | L-alanine-D-glutamate-meso-2,6-diaminoheptanedioate + ATP + UDP-N-acetylmuramate -> ADP + H+ + Phosphate + UDP-N-acetylmuramoyl-L-alanyl-D-gamma-glutamyl-meso-2,6-diaminopimelate | cytosol | - | - | -
GlcNAc-anhMurNAc transport in via proton symport (periplasm) | N-Acetyl-D-glucosamine(anhydrous)N-Acetylmuramic acid [periplasm] + H+ [periplasm] -> N-Acetyl-D-glucosamine(anhydrous)N-Acetylmuramic acid [cytosol] + H+ [cytosol] | several | - | - | -
N-Acetyl-D-glucosamine(anhydrous)N-Acetylmuramyl beta -1,4-N-acetylglucosaminidase | N-Acetyl-D-glucosamine(anhydrous)N-Acetylmuramic acid + H2O -> N-Acetyl-D-glucosamine + 1,6-anhydrous-N-Acetylmuramate | cytosol | - | WP_029346899.1 | -
N-acetylglucosamine kinase | N-Acetyl-D-glucosamine + ATP -> N-Acetyl-D-glucosamine 6-phosphate + ADP + H+ | cytosol | 2.7.1.59 | - | -
1,6-anhydrous-N-Acetylmuramate kinase | 1,6-anhydrous-N-Acetylmuramate + ATP + H2O -> N-acetylmuramate 6-phosphate + ADP + H+ | cytosol | - | - | -
GlcNAc-anhMurNAc tetrapeptide transport in via proton symport (periplasm) | N-Acetyl-D-glucosamine(anhydrous)N-Acetylmuramyl-tetrapeptide [periplasm] + H+ [periplasm] -> N-Acetyl-D-glucosamine(anhydrous)N-Acetylmuramyl-tetrapeptide [cytosol] + H+ [cytosol] | several | - | - | -
N-Acetyl-D-glucosamine(anhydrous)N-Acetylmuramyl-tetrapeptide amidase | N-Acetyl-D-glucosamine(anhydrous)N-Acetylmuramyl-tetrapeptide + H2O -> L-alanine-D-glutamate-meso-2,6-diaminoheptanedioate-D-alanine + N-Acetyl-D-glucosamine(anhydrous)N-Acetylmuramic acid | cytosol | - | WP_029346426.1 | -
N-Acetyl-D-glucosamine(anhydrous)N-Acetylmuramyl-tetrapeptide L,D-carboxypeptidase | N-Acetyl-D-glucosamine(anhydrous)N-Acetylmuramyl-tetrapeptide + H2O -> D-Alanine + N-Acetyl-D-glucosamine(anhydrous)N-Acetylmuramyl-tripeptide | cytosol | - | - | -
N-Acetyl-D-glucosamine(anhydrous)N-Acetylmuramyl-tripeptide amidase | N-Acetyl-D-glucosamine(anhydrous)N-Acetylmuramyl-tripeptide + H2O -> L-alanine-D-glutamate-meso-2,6-diaminoheptanedioate + N-Acetyl-D-glucosamine(anhydrous)N-Acetylmuramic acid | cytosol | - | WP_029346426.1 | -
N-Acetyl-D-glucosamine(anhydrous)N-Acetylmuramyl-tripeptide beta -1,4-N-acetylglucosaminidase | N-Acetyl-D-glucosamine(anhydrous)N-Acetylmuramyl-tripeptide + H2O -> N-Acetyl-D-glucosamine + 1,6-anhydrous-N-Acetylmuramyl-tripeptide | cytosol | - | WP_029346899.1 | -
Anhydrous-N-Acetylmuramyl-tripeptide amidase | 1,6-anhydrous-N-Acetylmuramyl-tripeptide + H2O -> L-alanine-D-glutamate-meso-2,6-diaminoheptanedioate + 1,6-anhydrous-N-Acetylmuramate | cytosol | - | WP_029346426.1 | -
N-Acetyl-D-glucosamine(anhydrous)N-Acetylmuramyl-tetrapeptide beta -1,4-N-acetylglucosaminidase | N-Acetyl-D-glucosamine(anhydrous)N-Acetylmuramyl-tetrapeptide + H2O -> N-Acetyl-D-glucosamine + 1,6-anhydrous-N-Acetylmuramyl-tetrapeptide | cytosol | - | WP_029346899.1 | -
Anhydrous-N-Acetylmuramyl-tetrapeptide amidase | 1,6-anhydrous-N-Acetylmuramyl-tetrapeptide + H2O -> L-alanine-D-glutamate-meso-2,6-diaminoheptanedioate-D-alanine + 1,6-anhydrous-N-Acetylmuramate | cytosol | - | WP_029346426.1 | -
Murein D,D-endopeptidase (murein4px4p) (periplasm) | H2O + Two disacharide linked murein units, tetrapeptide corsslinked tetrapeptide (A2pm->D-ala) (middle of chain) -> Two linked disacharide tetrapeptide murein units (uncrosslinked, middle of chain) | periplasm | - | - | -
Murein lytic transglycosylase (murein4p4p) (periplasm) | Two linked disacharide tetrapeptide murein units (uncrosslinked, middle of chain) -> 2 N-Acetyl-D-glucosamine(anhydrous)N-Acetylmuramyl-tetrapeptide | periplasm | - | WP_075226582.1 | -
Murein L,D-endopeptidase (murein3px3p) (periplasm) | H2O + Two disacharide linked murein units, tripeptide crosslinked tripeptide (A2pm->A2pm) (middle of chain) -> Two linked disacharide tripeptide murein units (uncrosslinked, middle of chain) | periplasm | - | WP_029346481.1 or WP_075226306.1 or WP_075226437.1 | -
Murein lytic transglycosylase (murein3p3p) (periplasm) | Two linked disacharide tripeptide murein units (uncrosslinked, middle of chain) -> 2 N-Acetyl-D-glucosamine(anhydrous)N-Acetylmuramyl-tripeptide | periplasm | - | WP_075226582.1 | -
N-Acetyl-D-glucosamine(anhydrous)N-Acetylmuramyl-tripeptide amidase (periplasm) | N-Acetyl-D-glucosamine(anhydrous)N-Acetylmuramyl-tripeptide + H2O -> L-alanine-D-glutamate-meso-2,6-diaminoheptanedioate + N-Acetyl-D-glucosamine(anhydrous)N-Acetylmuramic acid | periplasm | - | WP_029346426.1 | -
Tripeptide (LalaDgluMdap) transport via ABC system (periplasm) | ATP [cytosol] + H2O [cytosol] + L-alanine-D-glutamate-meso-2,6-diaminoheptanedioate [periplasm] -> L-alanine-D-glutamate-meso-2,6-diaminoheptanedioate [cytosol] + ADP [cytosol] + H+ [cytosol] + Phosphate [cytosol] | several | - | (KCI44_RS01640 [WP_004791633_1] and KCI44_RS01625 [WP_004791770_1] and KCI44_RS01620 [WP_004791931_1] and WP_029346560.1 and WP_032985652.1) or (KCI44_RS01640 [WP_004791633_1] and KCI44_RS01625 [WP_004791770_1] and WP_029346560.1 and WP_032985650.1 and WP_032985652.1) or (KCI44_RS01640 [WP_004791633_1] and KCI44_RS01625 [WP_004791770_1] and WP_029346560.1 and WP_032985652.1 and WP_075226411.1) | -
Murein L,D-endopeptidase (murein5px3p) (periplasm) | H2O + Two disacharide linked murein units, pentapeptide corsslinked tripeptide (A2pm->A2pm) (middle of chain) -> Two linked disacharide pentapeptide and tripeptide murein units (uncrosslinked, middle of chain) | periplasm | - | WP_029346481.1 or WP_075226306.1 or WP_075226437.1 | -
Murein lytic transglycosylase (murein4p3p) (periplasm) | Two linked disacharide tetrapeptide and tripeptide murein units (uncrosslinked, middle of chain) -> N-Acetyl-D-glucosamine(anhydrous)N-Acetylmuramyl-tripeptide + N-Acetyl-D-glucosamine(anhydrous)N-Acetylmuramyl-tetrapeptide | periplasm | - | WP_075226582.1 | -

Genes: KCI44_RS01640, KCI44_RS01625, KCI44_RS01620, WP_029346560.1, WP_032985652.1, WP_032985650.1, WP_075226411.1, WP_029346892.1, WP_029346426.1, WP_029346899.1, WP_029346401.1, WP_029346481.1, WP_075226306.1, WP_075226437.1, WP_075226582.1

Subsystem: Murein Recycling